ccrgem Chondrus 1.3: vitamin E biosynthesis (tocopherols)
Organism: Chondrus crispus
5 reactions and 4 genes.

reaction | equation | compartment | EC | gene rule | PMID
4-Hydroxyphenylpyruvate:oxygen oxidoreductase | oxygen + 4-hydroxyphenylpyruvate -> homogentisate + CO2 | cytosol | - | CHC_T00009321001_1 | -
rxn07331 | H+ + phytyl diphosphate + homogentisate -> CO2 + 2-methyl-6-phytyl-1,4-benzoquinol + diphosphate | cytosol | - | CHC_T00000930001_1 | -
rxn07332 | 2-methyl-6-phytyl-1,4-benzoquinol + S-adenosyl-L-methionine -> S-adenosyl-L-homocysteine + 2,3-dimethyl-6-phytyl-1,4-benzoquinol + H+ | cytosol | - | CHC_T00009101001_1 | -
S-adenosyl-L-methionine:gamma-tocopherol 5-O-methyltransferase | γ-tocopherol + S-adenosyl-L-methionine -> H+ + S-adenosyl-L-homocysteine + α-tocopherol | cytosol | - | CHC_T00000837001_1 | -
rxn07335 | S-adenosyl-L-methionine + δ-tocopherol -> S-adenosyl-L-homocysteine + β-tocopherol + H+ | cytosol | - | CHC_T00000837001_1 | -